Mineral absorption - Lynx rufus (bobcat)
KEGG pathway lruf04978
Organism: Lynx rufus (bobcat) (Eukaryotes > Animals > Mammals > Carnivora)
Genes are placed on KEGG's reference pathway by orthology. The organism may not use every step.
Class: Organismal Systems > Digestive system

## Interactions and regulation (reference wiring, genes placed by orthology)
  Key: -> activation, -| inhibition, => induced expression, =| repressed expression, --- binding, -+- dissociation, ..> indirect effect, -/- lost interaction, ... state change.
  Calcitriol --- VDR
  VDR => SLC34A1/SLC34A2; TRPV6; S100G; ATP2B1 group (ATP2B1, ATP2B4, ATP2B2, ATP2B3); SLC8A1/SLC8A2/SLC8A3
  Calcium cation --- S100G
  S100G -+- Calcium cation
  SLC40A1 --- HEPHL1/HEPH
  Fe3+ --- 124526747 [TF]

## Genes
  HMOX1 (124502305): heme oxygenase 1 [K00510; EC 1.14.14.18]
  FTH1 (124506099): ferritin heavy chain [K00522; EC 1.16.3.1]
  124509434: ferritin heavy chain [K00522; EC 1.16.3.1]
  124509669: ferritin heavy chain [K00522; EC 1.16.3.1]
  124509673: ferritin heavy chain [K00522; EC 1.16.3.1]
  124509674: ferritin heavy chain [K00522; EC 1.16.3.1]
  124509675: ferritin heavy chain [K00522; EC 1.16.3.1]
  124509677: ferritin heavy chain [K00522; EC 1.16.3.1]
  124509679: ferritin heavy chain [K00522; EC 1.16.3.1]
  FXYD2 (124505287): sodium/potassium-transporting ATPase subunit gamma-like [K01538]
  ATP1A3 (124511730): sodium/potassium-transporting ATPase subunit alpha-3 [K01539; EC 7.2.2.13]
  ATP1A1 (124514655): sodium/potassium-transporting ATPase subunit alpha-1 isoform X1 [K01539; EC 7.2.2.13]
  124521784: sodium/potassium-transporting ATPase subunit alpha-4 [K01539; EC 7.2.2.13]
  124521786: sodium/potassium-transporting ATPase subunit alpha-2 [K01539; EC 7.2.2.13]
  ATP1B1 (124510240): sodium/potassium-transporting ATPase subunit beta-1 [K01540]
  ATP1B4 (124513979): protein ATP1B4 [K01540]
  ATP1B2 (124519654): sodium/potassium-transporting ATPase subunit beta-2 [K01540]
  ATP1B3 (124526389): sodium/potassium-transporting ATPase subunit beta-3-like [K01540]
  TRPV6 (124523954): transient receptor potential cation channel subfamily V member 6 [K04975]
  TRPM6 (124524080): transient receptor potential cation channel subfamily M member 6-like [K04981; EC 2.7.11.1]
  TRPM7 (124508593): transient receptor potential cation channel subfamily M member 7 isoform X1 [K04982; EC 2.7.11.1]
  CLCN2 (124525958): chloride channel 2 [K05011]
  SLC6A19 (124522759): solute carrier family 6 (neurotransmitter transporter) member 19 [K05334]
  SLC8A1 (124503962): solute carrier family 8 (sodium/calcium exchanger) [K05849]
  SLC8A2 (124510971): solute carrier family 8 (sodium/calcium exchanger) [K05849]
  SLC8A3 (124512356): solute carrier family 8 (sodium/calcium exchanger) [K05849]
  ATP2B1 (124502099): P-type Ca2+ transporter type 2B [K05850; EC 7.2.2.10]
  ATP2B4 (124510001): P-type Ca2+ transporter type 2B [K05850; EC 7.2.2.10]
  ATP2B2 (124524355): P-type Ca2+ transporter type 2B [K05850; EC 7.2.2.10]
  ATP2B3 (124525864): P-type Ca2+ transporter type 2B [K05850; EC 7.2.2.10]
  124514944: plasma membrane ascorbate-dependent reductase [K08370; EC 7.2.1.3]
  VDR (124500956): vitamin D3 receptor [K08539]
  SLC9A3 (124508109): sodium/hydrogen exchanger 3 isoform X1 [K12040]
  124502977: ferritin light chain [K13625]
  124508308: ferritin light chain [K13625]
  124509228: ferritin light chain [K13625]
  124510788: ferritin light chain [K13625]
  FTL (124510929): ferritin light chain [K13625]
  124512270: ferritin light chain [K13625]
  124520240: ferritin light chain [K13625]
  124528999: ferritin light chain [K13625]
  SLC26A3 (124524351): solute carrier family 26 (chloride anion exchanger), member 3 [K14078]
  SLC5A1 (124518283): sodium/glucose cotransporter 1 isoform X1 [K14158]
  SLC46A1 (124513030): MFS transporter, PCFT/HCP family, solute carrier family 46 (folate transporter), member 1 [K14613]
  SLC34A1 (124506744): sodium-dependent phosphate transport protein 2A [K14683]
  SLC34A2 (124520787): sodium-dependent phosphate transport protein 2B-like [K14683]
  SLC40A1 (124514807): solute carrier family 40 (iron-regulated transporter), member 1 [K14685]
  SLC31A1 (124524523): solute carrier family 31 (copper transporter), member 1 [K14686]
  SLC30A1 (124510099): solute carrier family 30 (zinc transporter), member 1 [K14688]
  SLC26A6 (124524339): solute carrier family 26 (sulfate anion transporter), member 6 [K14704]
  SLC26A9 (124510392): solute carrier family 26 (sulfate anion transporter), member 9 [K14706]
  SLC39A4 (124507508): solute carrier family 39 (zinc transporter), member 4 [K14710]
  S100G (124509380): protein S100-G [K14734]
  HEPHL1 (124506437): hephaestin [K14735; EC 1.16.3.1]
  HEPH (124521582): hephaestin [K14735; EC 1.16.3.1]
  124526747: serotransferrin-like [K14736]
  STEAP1 (124522867): metalloreductase STEAP1 [K14737; EC 1.16.1.-]
  STEAP2 (124524576): metalloreductase STEAP2 [K14738; EC 1.16.1.-]
  SLC11A2 (124501711): natural resistance-associated macrophage protein 2 [K21398]
  HMOX2 (124517888): heme oxygenase 2 [K21418; EC 1.14.14.18]
